Clusters of the STRING functional association network
Organism: Yersinia ruckeri

Mostly uncharacterized, incl. DUF883 N-terminal domain, and Beta/gamma crystallin: AKA39866.1, AKA37136.1, AKA37137.1, osmY_1, AKA37409.1, elaB_2, AKA37933.1, tps_2, yqjC, elaB_1, yqjE, AKA38329.1, bhsA_2, psiF, dps, tam, rhtA
Mixed, incl. DUF883 N-terminal domain, and Beta/gamma crystallin: AKA39866.1, AKA37136.1, AKA37137.1, osmY_1, elaB_2, AKA37933.1, tps_2, yqjC, elaB_1, yqjE, AKA38329.1, psiF
DUF883 N-terminal domain, and Coiled coil: elaB_2, yqjC, elaB_1, yqjE, AKA38329.1
Mixed, incl. Beta/gamma crystallin, and tryptophan-tRNA ligase activity: AKA39866.1, AKA37136.1, AKA37137.1, AKA37933.1, tps_2, psiF
Mixed, incl. Regulation of phosphorylation, and GntR, C-terminal: exuT, lutR_2, AKA38324.1, yqjA, mzrA
Mixed, incl. MSF-type transporter YcaD-like, and High-affinity nickel-transport protein: hoxN, ybiU, yaaA, AKA40024.1, ycaD_2
Ami_2, and Response to heat: amiD, AKA37245.1, b0867, ybjP, ybjQ
Mostly uncharacterized, incl. Copper transport protein C/D, and Nickel cation transport: AKA37248.1, AKA37249.1, AKA37250.1, AKA37412.1, AKA37413.1, AKA37414.1, AKA37452.1, yebZ, yobA, AKA37520.1, AKA37978.1, AKA37979.1, AKA39947.1, AKA38311.1, AKA38312.1, fhaB, shlB_3, kdgR_2, AKA39435.1, AKA39436.1, AKA39437.1, AKA39704.1, AKA39705.1, AKA39706.1, AKA39742.1
Mixed, incl. Copper transport protein C/D, and Nickel cation transport: AKA37248.1, AKA37249.1, AKA37250.1, AKA37452.1, yebZ, yobA, AKA37520.1, AKA37978.1, AKA37979.1, AKA39704.1, AKA39705.1, AKA39706.1, AKA39742.1
Mixed, incl. Endonuclease, and ATPase, nucleotide binding domain: AKA37248.1, AKA37249.1, AKA37250.1, AKA37520.1, AKA39704.1, AKA39705.1, AKA39706.1
Copper transport protein C/D, and Nickel cation transport: AKA37452.1, yebZ, yobA, AKA37978.1, AKA37979.1, AKA39742.1
Mostly uncharacterized, incl. MarR family, and TolB amino-terminal domain: AKA37412.1, AKA37413.1, AKA37414.1, AKA39947.1, AKA38311.1, AKA38312.1, fhaB, shlB_3, kdgR_2, AKA39435.1, AKA39436.1, AKA39437.1
Mixed, incl. MarR family, and TolB amino-terminal domain: AKA37412.1, AKA37413.1, AKA37414.1, kdgR_2, AKA39435.1, AKA39436.1, AKA39437.1
Mixed, incl. POTRA domain, and Hemagglutinin repeat: AKA39947.1, AKA38311.1, AKA38312.1, fhaB, shlB_3
Mixed, incl. Extracellular space, and Putative zinc- or iron-chelating domain: AKA37186.1, yodB_2, pbpC, AKA37965.1, AKA38032.1, AKA39929.1, AKA38033.1
Clp ATPase, C-terminal, and ATP-dependent peptidase activity: clpP, clpX, lon_1, clpS, clpA
Mixed, incl. DNA integration, and Antibiotic biosynthesis monooxygenase: bssS, dinI_1, ycnE, AKA36963.1, yceB, AKA37081.1, mdtH, rimJ, yceH, mviM_1, murJ, AKA37089.1, AKA37284.1, AKA38026.1, intA1, AKA39940.1, AKA38227.1, AKA38228.1, intB, AKA39111.1, AKA39127.1, AKA39128.1, AKA39129.1, AKA39130.1, yadS, dgt, AKA39572.1, slrP, AKA39748.1
Mixed, incl. Antibiotic biosynthesis monooxygenase, and DNA integration: bssS, dinI_1, ycnE, AKA36963.1, yceB, AKA37081.1, mdtH, rimJ, yceH, mviM_1, murJ, AKA37089.1, AKA38026.1, intA1, AKA39940.1, AKA38227.1, AKA38228.1, intB, AKA39111.1, AKA39572.1
Mixed, incl. Pfam phage integrase family, and DinI-like family: bssS, dinI_1, ycnE, AKA38026.1, intA1, intB, AKA39111.1
Mixed, incl. Peptidyl-serine modification, and Antibiotic biosynthesis monooxygenase: yceB, AKA37081.1, mdtH, rimJ, yceH, mviM_1
Mixed, incl. DUF218 domain, and Glycine transporter: AKA37284.1, yadS, dgt, slrP, AKA39748.1
Mixed, incl. Nitrogen metabolism, and Protein-tyrosine phosphatase-like: cynT, ychM, AKA37184.1, AKA37410.1, hreP, AKA37844.1, yadF, iphP, hasA, yrdA, can, yadQ, yspC, yspD, AKA39359.1, AKA39361.1, yopH, ymoA, tomB, focA
Mixed, incl. Nitrogen metabolism, and Protein-tyrosine phosphatase-like: cynT, ychM, AKA37184.1, AKA37410.1, yadF, iphP, yrdA, can, yspC, yspD, AKA39359.1, AKA39361.1, yopH, focA
Carbonic anhydrase, and STAS domain: cynT, ychM, yadF, yrdA, can
Mixed, incl. Protein-tyrosine phosphatase-like, and Extracellular region: yspC, yspD, AKA39359.1, AKA39361.1, yopH
Mixed, incl. Anion channel activity, and Protein tyrosine phosphatase activity: hreP, AKA37844.1, hasA, yadQ, ymoA, tomB
Mixed, incl. Phosphorelay signal transduction system, and Tricarboxylic acid metabolic process: cimH, dcuR, dcuS, ybhI, kdgR_1, citT, citG, citX, citF, citE, citD, citC, citA, dpiA, yeeX, ypdA, mrkE, yhjX, glxK, gntP, cdaR, rsmD, AKA38542.1, AKA38564.1, yehU, teX, AKA38862.1, AKA38863.1, AKA38864.1, AKA38865.1, lytT, AKA39569.1
Mixed, incl. Phosphorelay signal transduction system, and Citrate transporter: cimH, dcuR, dcuS, ybhI, kdgR_1, citT, citG, citX, citF, citE, citD, citC, citA, dpiA, ypdA, mrkE, yhjX, glxK, gntP, cdaR, rsmD, AKA38542.1, AKA38564.1, yehU, lytT, AKA39569.1
Mixed, incl. Phosphorelay signal transduction system, and Solute carrier family 13: cimH, dcuR, dcuS, ybhI, kdgR_1, citT, citG, citX, citF, citE, citD, citC, citA, dpiA, ypdA, mrkE, yhjX, AKA38564.1, yehU, lytT, AKA39569.1
Mixed, incl. Histidine kinase, and Single cache domain 3: dcuR, dcuS, kdgR_1, citA, dpiA, ypdA, mrkE, yhjX, yehU, lytT
Histidine kinase, and LytTr DNA-binding domain: ypdA, mrkE, yhjX, yehU, lytT
Single cache domain 3, and Signal transduction response regulator, citrate/malate metabolism: dcuR, dcuS, kdgR_1, citA, dpiA
HSP20-like chaperone, and Proteasome complex: ftsN, hslV, hslU, hslT, hslS, fxsA
Mixed, incl. ATP-independent citrate lyase complex, and Prosthetic group binding: citG, citX, citF, citE, citD, citC
Mixed, incl. Gluconate transporter, and rRNA (guanine-N2-)-methyltransferase activity: glxK, gntP, cdaR, rsmD, AKA38542.1
Tricarboxylic acid biosynthetic process, and YqgF/RNase H-like domain: teX, AKA38862.1, AKA38863.1, AKA38864.1, AKA38865.1
Concentrative nucleoside transporter, and POT family: dtpA, ycdX, ycdY, tppB-2, cru_2, cru_1
Sodium transport, and Electron transport: rnfE, rnfG, rnfD, rnfC, rnfB, rnfA, ratB, ratA, nqrA1, nqr2, nqrC1, nqr4, nqrE1, nqr6, apbE, AKA39421.1
Sodium transport: nqrA1, nqr2, nqrC1, nqr4, nqrE1
NqrDE/RnfAE, and 4Fe-4S binding domain: rnfE, rnfG, rnfD, rnfC, rnfB, rnfA
